One subsystem of EMBL GEMs Caldithrix abyssi DSM 13497 LF13, a genome-scale metabolic model of Caldithrix abyssi DSM 13497 LF13: 5 reactions and 2 genes.
The model file names no subsystems; reactions are grouped by the subsystem or pathway that their identifiers have in BiGG, VMH, KEGG or MetaCyc, so a group may be only a fragment of its pathway.

- Acetyl-CoA + Decanoyl CoA ⇌ 3-Oxododecanoyl-CoA + CoA in the cytosol. Acetyl CoA C acyltransferase  decanoyl CoA (EC 2.3.1.16), no gene assigned.
- Acetyl-CoA + Dodecanoyl CoA n C120CoA ⇌ 3-Oxotetradecanoyl-CoA + CoA in the cytosol. Acetyl CoA C acyltransferase  dodecanoyl CoA, no gene assigned.
- O2 + 2 2-Methylbutanoyl-CoA → 2 H2O + 2 Trans-2-Methylbut-2-enoyl-CoA in the cytosol. Acyl CoA dehydrogenase  2 methylbutnoyl CoA (EC 1.3.99.2), encoded by WP_044281986.1.
- NAD+ + Decanoyl CoA ⇌ Trans-Dec-2-enoyl-CoA + H+ + NADH in the cytosol. Acyl CoA dehydrogenase  decanoyl CoA (EC 1.1.1, 1.3.99.3), encoded by WP_006926595.1 or WP_044281986.1.
- NAD+ + Dodecanoyl CoA n C120CoA ⇌ H+ + NADH + Trans Dodec 2 enoyl CoA in the cytosol. Acyl CoA dehydrogenase  dodecanoyl CoA, encoded by WP_006926595.1 or WP_044281986.1.

Subsystem: Lipids